Organism: Burkholderia dolosa. Proteins placed by automatic annotation (unreviewed entries).

Member: mannonate dehydratase (EC 4.2.1.8). Genes: uxuA (I6K02_16475, A0A892IGK6)
  D-mannonate = 2-dehydro-3-deoxy-D-gluconate + H2O [RHEA:20097]

Pathway: pentose and glucuronate interconversion (carbohydrate metabolism) in Burkholderia dolosa.
